Organism: Juglans regia

Inferred computationally, by protein orthology, from the curated rice pathway; names of forms and residue numbers follow that pathway's proteins.

Steps:

Reaction 1: Cellulose synthase (UDP-forming)
Reaction: UDP-Glc [cytosol] + (1,4-beta-D-glucan) [plant-type cell wall] => UDP [cytosol] + (1,4-beta-D-glucan) [plant-type cell wall]
Catalyst: cellulose synthase [plasma membrane], cellulose synthase (UDP-forming) activity (EC 2.4.1.12)
Where:
  UDP-Glc = UDP-alpha-D-glucose(2-)
  cellulose synthase = any of Homologues of CESA1 - cellulose synthase A1 (LOC_OS05G08370.1), LOC108994705, LOC108987771, Homologues of CESA4 - cellulose synthase A4 (LOC_OS01G54620.1), Homologues of CESA9 - cellulose synthase A9 (LOC_OS09G25490.1), LOC108989016, Homologues of CESA8 - cellulose synthase A8 (LOC_OS07G10770.1), Homologues of CESA7 - cellulose synthase A7 (LOC_OS10G32980.1)
  Homologues of CESA1 - cellulose synthase A1 (LOC_OS05G08370.1) = any of LOC108992210, LOC118349257, Jr11_29230
  Homologues of CESA4 - cellulose synthase A4 (LOC_OS01G54620.1) = any of LOC109011298, Jr03_08770
  Homologues of CESA9 - cellulose synthase A9 (LOC_OS09G25490.1) = any of Jr15_12320, LOC108996803, LOC108993161
  Homologues of CESA8 - cellulose synthase A8 (LOC_OS07G10770.1) = any of LOC109001544, LOC109018844
  Homologues of CESA7 - cellulose synthase A7 (LOC_OS10G32980.1) = any of Jr10_24640, Jr10_24650

Genes (15): Jr03_08770, Jr10_24640, Jr10_24650, Jr11_29230, Jr15_12320, LOC108987771, LOC108989016, LOC108992210, LOC108993161, LOC108994705, LOC108996803, LOC109001544, LOC109011298, LOC109018844, LOC118349257

Pathway: Cellulose biosynthesis
Plant Reactome R-JRE-1119314; GO: cellulose biosynthetic process (GO:0030244)

Part of: Carbohydrate metabolism